A KEGG organism pathway
Organism: Candidatus Phytoplasma fraxini (Prokaryotes > Bacteria > Mycoplasmatota > Phytoplasma)
Derived from the reference map by orthology, which does not show that the pathway is active here.
Only part of this genome's gene assignments is listed here.

## Reactions
* L-Serine => Phosphatidylserine. CDP-diacylglycerol + L-Serine <=> CMP + Phosphatidylserine (R01800, EC 2.7.8.8). Catalysed by CDP-diacylglycerol---serine O-phosphatidyltransferase: pssA (AshY1_02590).
* 2-Phospho-D-glycerate <=> 3-Phospho-D-glycerate (R01518, EC 5.4.2.12). Catalysed by 2,3-bisphosphoglycerate-independent phosphoglycerate mutase: gpmI (AshY1_03100).

This pathway is Glycine, serine and threonine metabolism - Candidatus Phytoplasma fraxini.
KEGG pathway pfra00260
Class: Metabolism > Amino acid metabolism

Serine is derived from 3-phospho-D-glycerate, an intermediate of glycolysis, and glycine is derived from serine. Threonine is an essential amino acid, which animals cannot synthesize. In bacteria and plants, threonine is derived from aspartate.
